One subsystem of EMBL GEMs Alteromonas confluentis KCTC 42603, a genome-scale metabolic model of Alteromonas confluentis KCTC 42603: 5 reactions and 10 genes.
The model file names no subsystems; reactions are grouped by the subsystem or pathway that their identifiers have in BiGG, VMH, KEGG or MetaCyc, so a group may be only a fragment of its pathway.

1. Methylglyoxal synthase, EC 4.2.3.3
   Dihydroxyacetone phosphate → Methylglyoxal + Phosphate  (cytosol)
   Genes: WP_070124115.1 or WP_070126535.1 (can also be spontaneous)

2. Aldose reductase (methylglyoxal), EC 1.1.1.-
   H+ + Methylglyoxal + NADPH → Acetol + NADP+  (cytosol)
   Genes: WP_070123194.1 or WP_070125495.1 or WP_070126758.1

3. D-Lactaldehyde:NAD+ 1-oxidoreductase, EC 1.1.1.79
   H+ + Methylglyoxal + NADH → D-Lactaldehyde + NAD+  (cytosol)
   Genes: WP_070126418.1

4. Lactoylglutathione lyase, EC 4.4.1.5
   Reduced glutathione + Methylglyoxal → (R)-S-Lactoylglutathione  (cytosol)
   Genes: WP_070125404.1

5. Hydroxyacylglutathione hydrolase, EC 3.1.2.6
   H2O + (R)-S-Lactoylglutathione → Reduced glutathione + H+ + D-Lactate  (cytosol)
   Genes: WP_070125337.1 or WP_070125594.1 or WP_070126415.1

Genes: WP_070123194.1, WP_070125495.1, WP_070126758.1, WP_070125337.1, WP_070125594.1, WP_070126415.1, WP_070126418.1, WP_070125404.1, WP_070124115.1, WP_070126535.1

Subsystem: Methylglyoxal Metabolism